Phenylpropanoid biosynthesis in Xenopus laevis
Subsystem of Path2Models BMID000000140919, a genome-scale metabolic model of Xenopus laevis. It holds 3 reactions and 2 genes.
The model assigns no subsystems; reactions are grouped by the KEGG pathway of their KEGG reaction, so a group may be only a fragment of its pathway. Arrows are two-way because the pipeline did not curate directions.

1. Donor:hydrogen-peroxide oxidoreductase, EC 1.11.1.21, 1.11.1.7
   4-hydroxycinnamyl alcohol ⇌ p-hydroxyphenyl lignin  (intracellular)
   Genes: prdx6.S or prdx6.L
   KEGG R04007

2. Donor:hydrogen-peroxide oxidoreductase, EC 1.11.1.21, 1.11.1.7
   coniferol ⇌ guaiacyl lignin  (intracellular)
   Genes: prdx6.S or prdx6.L
   KEGG R02596

3. Donor:hydrogen-peroxide oxidoreductase, EC 1.11.1.21, 1.11.1.7
   sinapyl alcohol ⇌ syringal lignin  (intracellular)
   Genes: prdx6.S or prdx6.L
   KEGG R03919